# Phosphotransferase system (PTS) - Microbacterium resistens
KEGG pathway mrn02060
Organism: Microbacterium resistens (Prokaryotes > Bacteria > Actinomycetota > Microbacterium)
Genes are placed on KEGG's reference pathway by orthology. The organism may not use every step.
Class: Environmental Information Processing > Membrane transport

The phosphoenolpyruvate (PEP)-dependent phosphotransferase system (PTS) is a major mechanism used by bacteria for uptake of carbohydrates, particularly hexoses, hexitols, and disaccharides, where the source of energy is from PEP. The PTS consists of two general components, enzyme I (EI) and histidine phosphocarrier protein (HPr), and of membrane-bound sugar specific permeases (enzymes II). Each enzyme II (EII) complex consists of one or two hydrophobic integral membrane domains (domains C and D) and two hydrophilic domains (domains A and B). EII complexes may exist as distinct proteins or as a single multidomain protein. The PTS catalyzes the uptake of carbohydrates and their conversion into their respective phosphoesters during transport. There are four successive phosphoryl transfers in the PTS. Initial autophosphorylation of EI, using PEP as a substrate, is followed by transfer of the phosphoryl group from EI to HPr. EIIA catalyzes the self-phosphoryl transfer from HPr after which the phosphoryl group is transferred to histidine or cysteine residues of EIIB. The sugar is transported through the membrane-bound EIIC and is phosphorylated by the appropriate sugar-specific EIIB.

Interactions and regulation (reference wiring, genes placed by orthology):
* Key: -> activation, -| inhibition, => induced expression, =| repressed expression, --- binding, -+- dissociation, ..> indirect effect, -/- lost interaction, ... state change.
* ptsP -> K8F61_05600 [ptsH] (phosphorylation)
* K8F61_05600 [ptsH] -> the complex of K8F61_05595 [ulaA] + K8F61_05585 [ulaC] + K8F61_05590 [ulaB] (phosphorylation)
* The complex of K8F61_05595 [ulaA] + K8F61_05585 [ulaC] + K8F61_05590 [ulaB] is linked to L-Ascorbate 6-phosphate (relation type not given)
* Ascorbate is linked to the complex of K8F61_05595 [ulaA] + K8F61_05585 [ulaC] + K8F61_05590 [ulaB] (relation type not given)

Genes:
* ptsP (K8F61_05605): phosphoenolpyruvate--protein phosphotransferase [K08483; EC 2.7.3.9]
* ptsP (K8F61_08600): phosphoenolpyruvate--protein phosphotransferase [K08483; EC 2.7.3.9]
* K8F61_05600: HPr family phosphocarrier protein [K02784]
* K8F61_05585: PTS sugar transporter subunit IIA [K02821; EC 2.7.1.194]
* K8F61_05590: PTS sugar transporter subunit IIB [K02822; EC 2.7.1.194]
* K8F61_05595: PTS ascorbate transporter subunit IIC [K03475]
